Alanine and Aspartate Metabolism in Siphonobacter aquaeclarae DSM 21668
Subsystem of EMBL GEMs Siphonobacter aquaeclarae DSM 21668, a genome-scale metabolic model of Siphonobacter aquaeclarae DSM 21668. It holds 5 reactions and 12 genes.
The model file names no subsystems; reactions are grouped by the subsystem or pathway that their identifiers have in BiGG, VMH, KEGG or MetaCyc, so a group may be only a fragment of its pathway.

1. Alanine racemase, EC 5.1.1.1
   L-Alanine ⇌ D-Alanine  (cytosol)
   Genes: WP_093204697.1

2. D-Amino acid dehydrogenase, EC 1.4.99.1
   D-Alanine + FAD + H2O → FADH2 + Ammonium + Pyruvate  (cytosol)
   Genes: WP_093197429.1

3. L-alanine transaminase, EC 2.6.1.2
   2-Oxoglutarate + L-Alanine ⇌ L-Glutamate + Pyruvate  (cytosol)
   Genes: WP_093196484.1 or WP_093198484.1 or WP_093201625.1

4. Aspartate transaminase, EC 2.6.1.1
   2-Oxoglutarate + L-Aspartate ⇌ L-Glutamate + Oxaloacetate  (cytosol)
   Genes: WP_093196484.1 or WP_093197399.1 or WP_093198250.1 or WP_093198484.1 or WP_093200048.1 or WP_093201625.1 or WP_093203136.1 or WP_093205416.1

5. L-asparaginase, EC 3.5.1.38
   L-Asparagine + H2O → L-Aspartate + Ammonium  (cytosol)
   Genes: WP_093207184.1 or WP_093209235.1

Genes: WP_093204697.1, WP_093196484.1, WP_093198484.1, WP_093201625.1, WP_093207184.1, WP_093209235.1, WP_093197399.1, WP_093198250.1, WP_093200048.1, WP_093203136.1, WP_093205416.1, WP_093197429.1